Methanosarcina acetivorans C2A

Carbohydrate-active enzymes of this genome, by CAZy family (locus or protein name [GenBank protein]).
Taxonomy ID: 188937
Lineage: cellular organisms; Archaea; Methanobacteriati; Methanobacteriota; Stenosarchaea group; Methanomicrobia; Methanosarcinales; Methanosarcinaceae; Methanosarcina; Methanosarcina acetivorans
Glycoside Hydrolases (GH) in 11 proteins; GlycosylTransferases (GT) in 41 proteins; Carbohydrate Esterases (CE) in 1 proteins; Carbohydrate-Binding Modules (CBM) in 1 proteins

GH13 (2): MA1641 [AAM05050.1]; MA3032 [AAM06405.1]
GH15 (2): MA1190 [AAM04611.1]; MA4050 [AAM07398.1]
GH57 (2): MA4052 [AAM07400.1]; MA4053 [AAM07401.1]
GH130 (3): MA2382 [AAM05768.1]; MA2831 [AAM06210.1]; MA2834 [AAM06213.1]
GH176 (1): MA_1640 [AAM05049.1]
GT1 (1): MA2171 (Cps) + MA2172 [AAM05568.1]
GT2 (13): MA1068 [AAM04493.1]; MA1184 [AAM04605.1]; Dpm [AAM04608.1]; MA2169 [AAM05566.1]; MA2170 [AAM05567.1]; IcaA [AAM05848.1]; Dpm (fragment) [AAM05851.1]; MA3758 [AAM07111.1]; MA3868 [AAM07219.1]; MA4077 (probable fragment) [AAM07425.1]; MA4330 [AAM07673.1]; MA4446 [AAM07787.1]; MA4453 [AAM07794.1]
GT3 (1): MA_3679 [AAM07034.1]
GT4 (18): MA0798 [AAM04237.1]; MA1061 [AAM04486.1]; MA1062 [AAM04487.1]; MA1175 [AAM04596.1]; MA1180 [AAM04601.1]; MA1183 [AAM04604.1]; MA1186 [AAM04607.1]; PigA [AAM05570.1]; MA2175 [AAM05572.1]; MA2178 [AAM05575.1]; MA2345 [AAM05735.1]; MA2381 (possible fragment) [AAM05767.1]; MA2383 [AAM05769.1]; MA3682 [AAM07037.1]; MA3755 [AAM07108.1]; MA3756 [AAM07109.1]; MA3757 [AAM07110.1]; MA4452 [AAM07793.1]
GT4+GT4 (1): MA1179 [AAM04600.1]
GT35 (1): MalP [AAM05279.1]
GT66 (4): MA_3753 [AAM07106.1]; MA_3752 [AAM07105.1]; MA_3754 [AAM07107.1]; MA_1172 [AAM04593.1]
GTnc (2): MA0452 [AAM03898.1]; MA0453 [AAM03899.1]
CE4 (1): MA0990 [AAM04422.1]
CBM48+GH13 (1): MA_2000 (TreX) [AAM05403.1]